glutamate dependent acid resistance

Organism: Drosophila melanogaster
Source: FlyCyc (gene list; steps from MetaCyc) (computationally predicted pathway/genome database)

Identifier: PWY0-1305
Synonyms: glutamate dependent acid resistance; L-glutamate degradation IX (via 4-aminobutyrate)
Pathway class: Acid Resistance; L-glutamate Degradation
Expected taxonomic range: Archaea; Eukaryota; Bacteria

Reactions in order:
1. L-glutamate + H+ => 4-aminobutanoate + CO2 (EC 4.1.1.15; GLUTDECARBOX-RXN)

Genes (1): Gad1
